One subsystem of EMBL GEMs Cellulomonas fimi ATCC 484, a genome-scale metabolic model of Cellulomonas fimi ATCC 484: 12 reactions and 12 genes.
The model file names no subsystems; reactions are grouped by the subsystem or pathway that their identifiers have in BiGG, VMH, KEGG or MetaCyc, so a group may be only a fragment of its pathway.

- D-Glucose 6-phosphate + NADP+ ⇌ 6-phospho-D-glucono-1,5-lactone + H+ + NADPH in the cytosol. Glucose 6-phosphate dehydrogenase (EC 1.1.1.49), encoded by WP_013771027.1 or WP_013772660.1.
- 6-phospho-D-glucono-1,5-lactone + H2O → 6-Phospho-D-gluconate + H+ in the cytosol. 6-phosphogluconolactonase (EC 3.1.1.31), encoded by WP_013771025.1.
- 6-Phospho-D-gluconate → 2-Dehydro-3-deoxy-D-gluconate 6-phosphate + H2O in the cytosol. 6-phosphogluconate dehydratase (EC 4.2.1.12), encoded by WP_083835683.1.
- 2-Dehydro-3-deoxy-D-gluconate 6-phosphate → Glyceraldehyde 3-phosphate + Pyruvate in the cytosol. 2-dehydro-3-deoxy-phosphogluconate aldolase (EC 4.1.2.55), encoded by WP_013772429.1.
- Glyceraldehyde 3-phosphate + Sedoheptulose 7-phosphate ⇌ D-Erythrose 4-phosphate + D-Fructose 6-phosphate in the cytosol. Transaldolase (EC 2.2.1.2), encoded by WP_013771028.1.
- Sedoheptulose 1,7-bisphosphate ⇌ Dihydroxyacetone phosphate + D-Erythrose 4-phosphate in the cytosol. Sedoheptulose 1,7-bisphosphate D-glyceraldehyde-3-phosphate-lyase (EC 4.1.2.13), no gene assigned.
- D-Erythrose 4-phosphate + D-Xylulose 5-phosphate ⇌ D-Fructose 6-phosphate + Glyceraldehyde 3-phosphate in the cytosol. Transketolase (EC 2.2.1.1), encoded by WP_013771029.1.
- Alpha-D-Ribose 5-phosphate + D-Xylulose 5-phosphate ⇌ Glyceraldehyde 3-phosphate + Sedoheptulose 7-phosphate in the cytosol. Transketolase (EC 2.2.1.1), encoded by WP_013771029.1.
- ATP + Sedoheptulose 7-phosphate → ADP + H+ + Sedoheptulose 1,7-bisphosphate in the cytosol. Phosphofructokinase (s7p) (EC 2.7.1.11), encoded by WP_013772698.1.
- 6-Phospho-D-gluconate + NADP+ → CO2 + NADPH + D-Ribulose 5-phosphate in the cytosol. Phosphogluconate dehydrogenase (EC 1.1.1.44), encoded by WP_013769185.1 or WP_013771276.1.
- D-Ribulose 5-phosphate ⇌ D-Xylulose 5-phosphate in the cytosol. Ribulose 5-phosphate 3-epimerase (EC 5.1.3.1), encoded by WP_013771122.1.
- Alpha-D-Ribose 5-phosphate ⇌ D-Ribulose 5-phosphate in the cytosol. Ribose-5-phosphate isomerase (EC 5.3.1.6), encoded by WP_013770564.1.

Genes: WP_013772429.1, WP_083835683.1, WP_013771027.1, WP_013772660.1, WP_013769185.1, WP_013771276.1, WP_013772698.1, WP_013771025.1, WP_013771122.1, WP_013770564.1, WP_013771028.1, WP_013771029.1

Subsystem: Pentose phosphate pathway